One subsystem of Gut microbiome atlas model msp_0406, a genome-scale metabolic model of unclassified Veillonellaceae (metagenomic species pangenome msp_0406): 9 reactions.
The model file names no subsystems; reactions are grouped by the subsystem or pathway that their identifiers have in BiGG, VMH, KEGG or MetaCyc, so a group may be only a fragment of its pathway.

1. ATP:4-amino-5-hydroxymethyl-2-methylpyrimidine 5-phosphotransferase, EC 2.7.1.49
   ATP + Toxopyrimidine -> ADP + 4-Amino-5-phosphomethyl-2-methylpyrimidine  (cytosol)

2. ATP:4-amino-2-methyl-5-phosphomethylpyrimidine phosphotransferase, EC 2.7.4.7
   ATP + 4-Amino-5-phosphomethyl-2-methylpyrimidine <-> ADP + 4-Amino-2-methyl-5-diphosphomethylpyrimidine  (cytosol)

3. 2-Methyl-4-amino-5-hydroxymethylpyrimidine-diphosphate:4-methyl-5-, EC 2.5.1.3
   H+ + 4-Methyl-5--2-phosphoethyl-thiazole + 4-Amino-2-methyl-5-diphosphomethylpyrimidine <-> PPi + Thiamine phosphate  (cytosol)

4. ATP:thiamin-phosphate phosphotransferase, EC 2.7.4.16
   ATP + Thiamine phosphate <-> ADP + TPP  (cytosol)

5. Thiamin diphosphate phosphohydrolase, EC 3.6.1.15
   H2O + TPP -> Phosphate + H+ + Thiamine phosphate  (cytosol)

6. thiamin phosphatase, extracellular, EC 3.1.3.-, 3.1.3.2
   H2O + Thiamine phosphate -> Phosphate + H+ + Thiamin  (cytosol)

7. ATP:4-methyl-5-(2-hydroxyethyl)-thiazole 2-phosphotransferase, EC 2.7.1.50
   ATP + 4-Methyl-5--2-hydroxyethyl-thiazole -> ADP + 4-Methyl-5--2-phosphoethyl-thiazole  (cytosol)

8. 1-Deoxy-D-xylulose-5-phosphate pyruvate-lyase (carboxylating), EC 2.2.1.7
   Pyruvate + H+ + Glyceraldehyde3-phosphate -> CO2 + 1-deoxy-D-xylulose5-phosphate  (cytosol)

9. L-cysteine:[ThiI] sulfurtransferase, EC 2.8.1.7
   L-Cysteine + C15811 <-> L-Alanine + C15812  (cytosol)

Subsystem: Thiamine metabolism